A KEGG organism pathway
Organism: Streptomyces griseoincarnatus (Prokaryotes > Bacteria > Actinomycetota > Streptomyces)
Derived from the reference map by orthology, which does not show that the pathway is active here.

Reactions
* Cyclohexane-1-carboxylate => Cyclohexane-1-carbonyl-CoA. Cyclohexane-1-carboxylate + CoA + ATP <=> Cyclohexane-1-carbonyl-CoA + AMP + Diphosphate (R05620, EC 6.2.1.-). Catalysed by cyclohexanecarboxylate-CoA ligase: UBV09_09735.
* 2-Oxo-2,3-dihydrofuran-5-acetate => 3-Oxoadipate. 2-Oxo-2,3-dihydrofuran-5-acetate + H2O <=> 3-Oxoadipate (R02991, EC 3.1.1.24). Catalysed by 3-oxoadipate enol-lactonase / 4-carboxymuconolactone decarboxylase: UBV09_28150.
* Cyclohexane-1-carboxylate => trans-4-Hydroxycyclohexanecarboxylate. Cyclohexane-1-carboxylate + 2 Reduced ferredoxin + Oxygen + 2 H+ <=> trans-4-Hydroxycyclohexanecarboxylate + 2 Oxidized ferredoxin + H2O (R13327, EC 1.14.15.40). Catalysed by 3-phenylpropionate/trans-cinnamate dioxygenase ferredoxin reductase component: UBV09_08860, UBV09_10600.
* 2-Hydroxy-2,4-pentadienoate => 4-Hydroxy-2-oxopentanoate. 2-Hydroxy-2,4-pentadienoate + H2O <=> 4-Hydroxy-2-oxopentanoate (R02601, EC 4.2.1.80). Catalysed by 2-keto-4-pentenoate hydratase: UBV09_30315.
* 2-Hydroxymuconate <=> gamma-Oxalocrotonate (R03966, EC 5.3.2.6). Catalysed by 4-oxalocrotonate tautomerase: UBV09_28950.
* 3-Oxoadipyl-CoA => Succinyl-CoA + Acetyl-CoA. Succinyl-CoA + Acetyl-CoA <=> CoA + 3-Oxoadipyl-CoA (R00829, EC 2.3.1.16). Catalysed by acetyl-CoA acyltransferase: UBV09_04805, UBV09_26590.
* 2-Carboxy-2,5-dihydro-5-oxofuran-2-acetate <=> 2-Oxo-2,3-dihydrofuran-5-acetate. 2-Carboxy-2,5-dihydro-5-oxofuran-2-acetate <=> 2-Oxo-2,3-dihydrofuran-5-acetate + CO2 (R03470, EC 4.1.1.44). Catalysed by 4-carboxymuconolactone decarboxylase: UBV09_31760; 3-oxoadipate enol-lactonase / 4-carboxymuconolactone decarboxylase: UBV09_28150.
* 4-Hydroxybenzoate <=> 3,4-Dihydroxybenzoate. 4-Hydroxybenzoate + Oxygen + NADPH + H+ <=> 3,4-Dihydroxybenzoate + NADP+ + H2O (R01298, EC 1.14.13.2). Catalysed by p-hydroxybenzoate 3-monooxygenase: UBV09_04740.
* 3-Hydroxypimeloyl-CoA => 3-Oxopimeloyl-CoA. 3-Hydroxypimeloyl-CoA + NAD+ <=> 3-Oxopimeloyl-CoA + NADH + H+ (R05305, EC 1.1.1.35). Catalysed by 3-hydroxyacyl-CoA dehydrogenase / enoyl-CoA hydratase / 3-hydroxybutyryl-CoA epimerase: UBV09_29595.
* 3-Oxopimeloyl-CoA => Glutaryl-CoA. 3-Oxopimeloyl-CoA + CoA <=> Glutaryl-CoA + Acetyl-CoA (R05586, EC 2.3.1.16). Catalysed by acetyl-CoA acyltransferase: UBV09_04805, UBV09_26590.
* Glutaryl-CoA => Crotonoyl-CoA. Glutaryl-CoA + Electron-transferring flavoprotein <=> Crotonoyl-CoA + Reduced electron-transferring flavoprotein + CO2 (R02488, EC 1.3.8.6). Catalysed by glutaryl-CoA dehydrogenase: UBV09_06990.
* Crotonoyl-CoA => (S)-3-Hydroxybutanoyl-CoA. (S)-3-Hydroxybutanoyl-CoA <=> Crotonoyl-CoA + H2O (R03026, EC 4.2.1.17). Catalysed by enoyl-CoA hydratase: UBV09_23795; 3-hydroxyacyl-CoA dehydrogenase / enoyl-CoA hydratase / 3-hydroxybutyryl-CoA epimerase: UBV09_29595.
* (S)-3-Hydroxybutanoyl-CoA => Acetoacetyl-CoA. (S)-3-Hydroxybutanoyl-CoA + NADP+ <=> Acetoacetyl-CoA + NADPH + H+ (R01976, EC 1.1.1.157). Catalysed by 3-hydroxybutyryl-CoA dehydrogenase: UBV09_06220, UBV09_17115, UBV09_23455, UBV09_28365.
* Acetoacetyl-CoA => Acetyl-CoA. 2 Acetyl-CoA <=> CoA + Acetoacetyl-CoA (R00238, EC 2.3.1.16, 2.3.1.9). Catalysed by acetyl-CoA C-acetyltransferase: UBV09_13605, UBV09_19395, UBV09_23525, UBV09_29590; acetyl-CoA acyltransferase: UBV09_04805, UBV09_26590.

This pathway is Benzoate degradation - Streptomyces griseoincarnatus.
KEGG pathway sgro00362
Class: Metabolism > Xenobiotics biodegradation and metabolism
